Acetyl-CoA biosynthesis in Rhizobium gallicum bv. gallicum R602sp

Class: Metabolic intermediate biosynthesis. Proteins placed by automatic annotation (unreviewed entries).

Sub-pathway: acetyl-CoA from acetate
Step 1 of 2: acetate kinase (EC 2.7.2.1). Genes: ackA-1 (RGR602_CH01624, A0A0B4X3D8), ackA-2 (RGR602_CH03105, A0A0B4X7E7)
  acetate + ATP = acetyl phosphate + ADP [RHEA:11352]
